Organism: Coffea canephora
Source: MapMan bin assignment (PLAZA 5.0)

Pyruvate transaminase (1):
Cc05_g00030

Succinate formation (1):
Cc05_g16560

Formation (2):
Cc01_g15690, Cc04_g01810

MapMan bin: Amino acid metabolism > degradation > gamma-aminobutyrate (GABA)
Identifier: 4.2.2
Parent bin: Amino acid metabolism > degradation
Child terms with annotated genes: Amino acid metabolism > degradation > gamma-aminobutyrate (GABA) > gamma-aminobutyric acid pyruvate transaminase (1); Amino acid metabolism > degradation > gamma-aminobutyrate (GABA) > succinate formation (1); Amino acid metabolism > degradation > gamma-aminobutyrate (GABA) > gamma-hydroxybutyrate formation (2)
